# Ribosome - Spirosoma rhododendri
KEGG pathway srho03010
Organism: Spirosoma rhododendri (Prokaryotes > Bacteria > Bacteroidota > Spirosoma)
Genes are placed on KEGG's reference pathway by orthology. The organism may not use every step.
Class: Genetic Information Processing > Translation

[Genes]
  HH216_05560: 16S ribosomal RNA [K01977]
  HH216_05965: 16S ribosomal RNA [K01977]
  HH216_11625: 16S ribosomal RNA [K01977]
  HH216_05545: 23S ribosomal RNA [K01980]
  HH216_05970: 23S ribosomal RNA [K01980]
  HH216_11630: 23S ribosomal RNA [K01980]
  rrf (HH216_05540): 5S ribosomal RNA [K01985]
  rrf (HH216_05975): 5S ribosomal RNA [K01985]
  rrf (HH216_11635): 5S ribosomal RNA [K01985]
  rpsA (HH216_06520): 30S ribosomal protein S1 [K02945]
  rpsB (HH216_09335): 30S ribosomal protein S2 [K02967]
  rpsC (HH216_08705): 30S ribosomal protein S3 [K02982]
  rpsD (HH216_08805): 30S ribosomal protein S4 [K02986]
  rpsE (HH216_08760): 30S ribosomal protein S5 [K02988]
  HH216_22595: 30S ribosomal protein S6 [K02990]
  rpsG (HH216_07155): 30S ribosomal protein S7 [K02992]
  rpsH (HH216_08745): 30S ribosomal protein S8 [K02994]
  rpsI (HH216_09330): 30S ribosomal protein S9 [K02996]
  rpsJ (HH216_07730): 30S ribosomal protein S10 [K02946]
  rpsK (HH216_08800): 30S ribosomal protein S11 [K02948]
  HH216_07160: 30S ribosomal protein S12 [K02950]
  rpsM (HH216_08795): 30S ribosomal protein S13 [K02952]
  rpsN (HH216_08740): 30S ribosomal protein S14 [K02954]
  rpsO (HH216_17520): 30S ribosomal protein S15 [K02956]
  HH216_14470: 30S ribosomal protein S16 [K02959]
  rpsQ (HH216_08720): 30S ribosomal protein S17 [K02961]
  HH216_22600: 30S ribosomal protein S18 [K02963]
  rpsS (HH216_08695): 30S ribosomal protein S19 [K02965]
  HH216_11825: 30S ribosomal protein S20 [K02968]
  HH216_10295: 30S ribosomal protein S21 [K02970]
  HH216_07665: 50S ribosomal protein L1 [K02863]
  rplB (HH216_08690): 50S ribosomal protein L2 [K02886]
  rplC (HH216_08675): 50S ribosomal protein L3 [K02906]
  rplE (HH216_08735): 50S ribosomal protein L5 [K02931]
  rplF (HH216_08750): 50S ribosomal protein L6 [K02933]
  HH216_22605: 50S ribosomal protein L9 [K02939]
  HH216_07670: 50S ribosomal protein L10 [K02864]
  rplK (HH216_07660): 50S ribosomal protein L11 [K02867]
  rplL (HH216_07675): 50S ribosomal protein L7/L12 [K02935]
  rplM (HH216_09325): 50S ribosomal protein L13 [K02871]
  rplN (HH216_08725): 50S ribosomal protein L14 [K02874]
  rplO (HH216_08770): 50S ribosomal protein L15 [K02876]
  rplP (HH216_08710): 50S ribosomal protein L16 [K02878]
  rplQ (HH216_08815): 50S ribosomal protein L17 [K02879]
  HH216_08755: 50S ribosomal protein L18 [K02881]
  rplS (HH216_12110): 50S ribosomal protein L19 [K02884]
  rplT (HH216_17710): 50S ribosomal protein L20 [K02887]
  rplU (HH216_12325): 50S ribosomal protein L21 [K02888]
  rplV (HH216_08700): 50S ribosomal protein L22 [K02890]
  rplW (HH216_08685): 50S ribosomal protein L23 [K02892]
  rplX (HH216_08730): 50S ribosomal protein L24 [K02895]
  HH216_14255: 50S ribosomal protein L25/general stress protein Ctc [K02897]
  rpmA (HH216_12330): 50S ribosomal protein L27 [K02899]
  rpmB (HH216_08935): 50S ribosomal protein L28 [K02902]
  rpmC (HH216_08715): 50S ribosomal protein L29 [K02904]
  rpmD (HH216_08765): 50S ribosomal protein L30 [K02907]
  HH216_01340: type B 50S ribosomal protein L31 [K02909]
  rpmF (HH216_07290): 50S ribosomal protein L32 [K02911]
  rpmG (HH216_06440): 50S ribosomal protein L33 [K02913]
  rpmH (HH216_08620): 50S ribosomal protein L34 [K02914]
  rpmI (HH216_17715): 50S ribosomal protein L35 [K02916]
  rpmJ (HH216_08790): 50S ribosomal protein L36 [K02919]
